Methylglyoxal Metabolism in Oceanobacillus iheyensis HTE831
Subsystem of EMBL GEMs Oceanobacillus iheyensis HTE831, a genome-scale metabolic model of Oceanobacillus iheyensis HTE831. It holds 4 reactions and 7 genes.
The model file names no subsystems; reactions are grouped by the subsystem or pathway that their identifiers have in BiGG, VMH, KEGG or MetaCyc, so a group may be only a fragment of its pathway.

reaction | equation | compartment | EC | gene rule | PMID
GLYOX: Hydroxyacylglutathione hydrolase | H2O + (R)-S-Lactoylglutathione → Reduced glutathione + H+ + D-Lactate | cytosol | 3.1.2.6 | WP_011066313.1 or WP_041544572.1 | -
MGSA: Methylglyoxal synthase | Dihydroxyacetone phosphate → Methylglyoxal + Phosphate | cytosol | 4.2.3.3 | WP_011065175.1 or WP_011066166.1 (can also be spontaneous) | -
ALR2: Aldose reductase (methylglyoxal) | H+ + Methylglyoxal + NADPH → Acetol + NADP+ | cytosol | 1.1.1.- | WP_011064794.1 or WP_011064938.1 | -
LALDO2x: D-Lactaldehyde:NAD+ 1-oxidoreductase | H+ + Methylglyoxal + NADH → D-Lactaldehyde + NAD+ | cytosol | 1.1.1.79 | WP_011064726.1 | -

Genes: WP_011064794.1, WP_011064938.1, WP_011066313.1, WP_041544572.1, WP_011064726.1, WP_011065175.1, WP_011066166.1